NAD metabolism in Ewingella americana BRK18a
Subsystem of AGORA2 Ewingella americana BRK18a, a genome-scale metabolic model of Ewingella americana BRK18a, version 2.01. It holds 17 reactions and 16 genes.

- L-aspartate + Water + O2 → Hydrogen peroxide + Ammonium + Oxaloacetate in the cytosol. L-aspartate oxidase (EC 1.4.3.16), encoded by A8A01_RS26875.
- L-aspartate + Fumarate → proton + Iminoaspartate + Succinate in the cytosol. L-aspartate oxidase (EC 1.4.3.16), no gene assigned.
- Dihydroxyacetone phosphate + Iminoaspartate → 2 Water + hydrogenphosphate + quinolinate(2-) in the cytosol. quinolinate synthase (EC 4.1.99.-), encoded by A8A01_RS28445.
- 2 proton + 5-Phospho-alpha-D-ribose 1-diphosphate + quinolinate(2-) → Carbon dioxide + Nicotinate D-ribonucleotide + Diphosphate in the cytosol. Nicotinate-Nucleotide Diphosphorylase (Carboxylating) (EC 2.4.2.19), encoded by A8A01_RS31005.
- ATP + proton + Nicotinate D-ribonucleotide → Deamino-NAD+ + Diphosphate in the cytosol. Nicotinate-Nucleotide Adenylyltransferase (EC 2.7.7.1, 2.7.7.18), encoded by A8A01_RS28880.
- ATP + Deamino-NAD+ + Ammonium → AMP + proton + Nicotinamide adenine dinucleotide + Diphosphate in the cytosol. NAD synthase (nh3) (EC 6.3.1.5, 6.3.5.1), encoded by A8A01_RS23330.
- 5,6-Dimethylbenzimidazole + Nicotinate D-ribonucleotide → N1-(5-Phospho-alpha-D-ribosyl)-5,6-dimethylbenzimidazole + proton + Nicotinate in the cytosol. Nicotinate-nucleotide dimethylbenzimidazole phosphoribosyltransferase (EC 2.4.2.21), no gene assigned.
- proton + Nicotinate + 5-Phospho-alpha-D-ribose 1-diphosphate → Nicotinate D-ribonucleotide + Diphosphate in the cytosol. NAPRTase (EC 2.4.2.11), encoded by A8A01_RS19200.
- proton + Nicotinate + alpha-D-Ribose 1-phosphate ⇌ Nicotinate D-ribonucleoside + hydrogenphosphate in the cytosol. nucleotide phosphatase (EC 2.4.2.1), encoded by A8A01_RS19745 or A8A01_RS31500 or A8A01_RS15365.
- L-aspartate + O2 → Hydrogen peroxide + proton + Iminoaspartate in the cytosol. L-aspartate oxidase (EC 1.4.3.16), encoded by A8A01_RS26875.
- ATP + Nicotinamide adenine dinucleotide → ADP + proton + Nicotinamide adenine dinucleotide phosphate in the cytosol. NAD Kinase (EC 2.7.1.23), encoded by A8A01_RS26905.
- dTTP + Nicotinamide adenine dinucleotide → dTDP + proton + Nicotinamide adenine dinucleotide phosphate in the cytosol. NAD kinase (dTTP) (EC 2.7.1.23), encoded by A8A01_RS26905.
- ATP + proton + NMN → Nicotinamide adenine dinucleotide + Diphosphate in the cytosol. nicotinamide-nucleotide adenylyltransferase (EC 2.7.7.1, 2.7.7.18), encoded by A8A01_RS31475.
- ADP + proton + NMN → ATP + N-Ribosylnicotinamide in the cytosol. NMN phosphatase (EC 3.1.3.2), encoded by A8A01_RS31475.
- hydrogenphosphate + N-Ribosylnicotinamide ⇌ proton + Nicotinamide + alpha-D-Ribose 1-phosphate in the cytosol. Purine-Nucleoside Phosphorylase (EC 2.4.2.-, 2.4.2.1), encoded by A8A01_RS19745 or A8A01_RS15365 or A8A01_RS31500.
- Water + Nicotinamide → Nicotinate + Ammonium in the cytosol. nicotinamidase (EC 3.5.1.19), encoded by A8A01_RS23285.
- Nicotinamide adenine dinucleotide + Nicotinamide adenine dinucleotide phosphate - reduced ⇌ Nicotinamide adenine dinucleotide - reduced + Nicotinamide adenine dinucleotide phosphate in the cytosol. NAD(P) transhydrogenase (B-specific) (EC 1.6.1.1), encoded by A8A01_RS02205 or A8A01_RS34535 or (A8A01_RS13595 or A8A01_RS34540).

Genes: A8A01_RS26875, A8A01_RS26905, A8A01_RS23330, A8A01_RS19200, A8A01_RS31475, A8A01_RS23285, A8A01_RS28880, A8A01_RS31005, A8A01_RS19745, A8A01_RS31500, A8A01_RS15365, A8A01_RS28445, A8A01_RS02205, A8A01_RS34535, A8A01_RS13595, A8A01_RS34540